Glyoxylate and dicarboxylate metabolism in Fusicatenibacter saccharivorans ERR1022307
Subsystem of AGORA2 Fusicatenibacter saccharivorans ERR1022307, a genome-scale metabolic model of Fusicatenibacter saccharivorans ERR1022307, version 2.01. It holds 4 reactions and 6 genes.

- glyoxylate + H2O + NAD+ => 2 H+ + NADH + oxalate(2-) in the cytosol. Glyoxylate Oxidase, encoded by ERR1022307.contigs.RAST.CDS.502.
- H+ + (S)-lactaldehyde + NADH <=> (S)-propane-1,2-diol + NAD+ in the cytosol. lacaldehyde reductase (S-propane-1,2-diol forming) (EC 1.1.1.77), encoded by ERR1022307.contigs.RAST.CDS.1371.
- 2-phosphonatoglycolate(3-) + H2O => glycolate + phosphate in the cytosol. Phosphoglycolate Phosphatase (EC 3.1.3.18), encoded by ERR1022307.contigs.RAST.CDS.2890 or ERR1022307.contigs.RAST.CDS.2101.
- L-tartrate => H2O + Oxaloacetate in the cytosol. L(+)-tartrate dehydratase (EC 4.2.1.32), encoded by ERR1022307.contigs.RAST.CDS.2181 or ERR1022307.contigs.RAST.CDS.2180.